Cyanoamino acid metabolism - Hydrogenimonas thermophila
KEGG pathway htm00460
Organism: Hydrogenimonas thermophila (Prokaryotes > Bacteria > Campylobacterota > Hydrogenimonas)
Derived from the reference map by orthology, which does not show that the pathway is active here.
Class: Metabolism > Metabolism of other amino acids

## Reactions
  alpha-Aminopropiononitrile => Alanine. alpha-Aminopropiononitrile + 2 H2O <=> Alanine + Ammonia (R03542, EC 3.5.5.1). Catalysed by nitrilase: RZR91_09885.
  gamma-Amino-gamma-cyanobutanoate => Glutamate. gamma-Amino-gamma-cyanobutanoate + 2 H2O <=> Glutamate + Ammonia (R01887, EC 3.5.5.1). Catalysed by nitrilase: RZR91_09885.
  L-Asparagine => L-Aspartate. L-Asparagine + H2O <=> L-Aspartate + Ammonia (R00485, EC 3.5.1.1). Catalysed by L-asparaginase: RZR91_04075.
  Glycine <=> L-Serine. 5,10-Methylenetetrahydrofolate + Glycine + H2O <=> Tetrahydrofolate + L-Serine (R00945, EC 2.1.2.1). Catalysed by glycine hydroxymethyltransferase: RZR91_04960.
